Xanthomonas arboricola pv. pruni R1

Carbohydrate-active enzymes of this genome, by CAZy family (locus or protein name [GenBank protein]).
Taxonomy ID: 69929
Lineage: cellular organisms; Bacteria; Pseudomonadati; Pseudomonadota; Gammaproteobacteria; Lysobacterales; Lysobacteraceae; Xanthomonas; Xanthomonas arboricola
Glycoside Hydrolases (GH) in 102 proteins; GlycosylTransferases (GT) in 47 proteins; Polysaccharide Lyases (PL) in 6 proteins; Carbohydrate Esterases (CE) in 7 proteins; Carbohydrate-Binding Modules (CBM) in 15 proteins

GH1
  K9U01_18895 [UJO03763.1]
GH2
  K9U01_06900 [UJO05501.1]
  K9U01_15380 [UJO03153.1]
  K9U01_16745 [UJO03392.1]
  K9U01_21265 [UJO04175.1]
  K9U01_03900 [UJO04972.1]
GH3
  K9U01_21205 [UJO06461.1]
  K9U01_07690 [UJO05649.1]
  K9U01_07030 (NagZ) [UJO05525.1]
  K9U01_15385 [UJO03154.1]
  K9U01_05975 [UJO05342.1]
  K9U01_12300 [UJO02617.1]
  K9U01_19725 [UJO03909.1]
GH4
  K9U01_15410 [UJO03159.1]
GH5
  K9U01_01795 [UJO04607.1]
  K9U01_00145 [UJO04312.1]
  K9U01_00140 [UJO06471.1]
  K9U01_00135 [UJO04311.1]
  K9U01_12285 [UJO02614.1]
GH5+CBM2
  K9U01_03445 [UJO04893.1]
GH9
  K9U01_08850 [UJO05850.1]
GH10
  K9U01_21260 [UJO06463.1]
  K9U01_21275 [UJO04177.1]
GH12
  K9U01_17780 [UJO06416.1]
GH13
  K9U01_08455 [UJO06308.1]
  K9U01_17625 [UJO03541.1]
  K9U01_02245 (TreY) [UJO04682.1]
  K9U01_00690 (TreS) [UJO04406.1]
  K9U01_04295 [UJO06273.1]
GH15
  K9U01_16090 [UJO03278.1]
  K9U01_20650 [UJO04075.1]
GH16
  K9U01_06575 [UJO05446.1]
GH18
  K9U01_15370 [UJO03151.1]
GH19
  K9U01_19165 [UJO03808.1]
GH20
  K9U01_15375 [UJO03152.1]
GH23
  K9U01_11780 [UJO02525.1]
  K9U01_03955 [UJO04982.1]
  K9U01_08420 [UJO05778.1]
GH23+CBM50
  K9U01_05500 [UJO05260.1]
  K9U01_07985 [UJO05703.1]
GH28
  K9U01_03675 [UJO04934.1]
  K9U01_11505 [UJO02475.1]
GH29
  K9U01_06890 [UJO06295.1]
  K9U01_15365 [UJO03150.1]
GH30
  K9U01_05925 [UJO05333.1]
GH31
  K9U01_12395 [UJO02634.1]
GH33
  K9U01_15500 [UJO03172.1]
GH35
  K9U01_08740 [UJO05830.1]
  K9U01_15425 [UJO03162.1]
  K9U01_12400 [UJO02635.1]
  K9U01_15395 [UJO03156.1]
GH37
  K9U01_03405 (TreA) [UJO04886.1]
GH39
  K9U01_20555 [UJO04058.1]
GH43
  K9U01_08775 [UJO05836.1]
  K9U01_21295 [UJO04181.1]
GH43+CBM91
  K9U01_21200 [UJO04166.1]
  K9U01_00765 [UJO04418.1]
  K9U01_06515 [UJO06291.1]
  K9U01_20995 [UJO04134.1]
GH51
  K9U01_06595 [UJO05450.1]
GH53
  K9U01_06905 [UJO05502.1]
  K9U01_03140 [UJO04841.1]
GH67
  K9U01_21185 [UJO06459.1]
GH73
  K9U01_09780 (FlgJ) [UJO06014.1]
GH74
  K9U01_12410 [UJO02637.1]
GH77
  K9U01_02240 (MalQ) [UJO04681.1]
GH84
  K9U01_20020 [UJO03961.1]
GH89
  K9U01_03905 [UJO04973.1]
GH92
  K9U01_05940 [UJO05336.1]
  K9U01_17525 [UJO03524.1]
  K9U01_15420 [UJO03161.1]
  K9U01_21780 [UJO04261.1]
GH94
  K9U01_21050 [UJO06454.1]
GH95
  K9U01_12390 [UJO02633.1]
GH97
  K9U01_08440 [UJO05781.1]
  K9U01_16750 [UJO03393.1]
GH103
  K9U01_03680 (MltB) [UJO04935.1]
  K9U01_09605 [UJO05986.1]
  K9U01_21480 [UJO04208.1]
GH108
  K9U01_13240 [UJO02780.1]
GH113
  K9U01_17880 [UJO03581.1]
GH121
  K9U01_08770 [UJO06316.1]
GH125
  K9U01_15415 [UJO03160.1]
GH144
  K9U01_11210 [UJO02422.1]
GH146
  K9U01_08800 (fragment) [UJO05841.1]
  K9U01_08810 [UJO05842.1]
GH186
  K9U01_21415 [UJO06464.1]
GHnc
  K9U01_02670 [UJO04759.1]
  K9U01_16370 [UJO03327.1]
  K9U01_08375 [UJO06305.1]
  K9U01_05690 (MltG) [UJO05294.1]
  K9U01_03685 [UJO04936.1]
GHnc+GH13
  K9U01_00685 [UJO04405.1]
GT1
  K9U01_19985 [UJO03955.1]
  K9U01_08605 [UJO05809.1]
GT2
  K9U01_12805 [UJO02707.1]
  K9U01_18790 [UJO06427.1]
  K9U01_19410 [UJO03851.1]
  K9U01_15240 [UJO06380.1]
  K9U01_08595 [UJO05807.1]
  K9U01_17900 [UJO03585.1]
  K9U01_17890 [UJO03583.1]
  K9U01_19925 [UJO03943.1]
  K9U01_12065 (PgaC) [UJO02576.1]
  K9U01_03465 (MdoH) [UJO04896.1]
  K9U01_05630 [UJO05282.1]
GT2+GT2
  K9U01_09550 [UJO05976.1]
GT2+GTnc
  K9U01_15610 [UJO03193.1]
GT4
  K9U01_18235 [UJO03649.1]
  K9U01_12775 [UJO02701.1]
  K9U01_12770 [UJO02700.1]
  K9U01_08540 [UJO05797.1]
  K9U01_05370 [UJO05243.1]
  K9U01_17515 [UJO03522.1]
GT5
  K9U01_02225 (GlgA) [UJO04678.1]
GT9
  K9U01_05540 [UJO05266.1]
GT19
  K9U01_07470 (LpxB) [UJO05608.1]
GT20
  K9U01_16095 (OtsA) [UJO03279.1]
GT25
  K9U01_01015 [UJO04466.1]
GT26
  K9U01_08565 [UJO05802.1]
GT28
  K9U01_04200 (MurG) [UJO05026.1]
GT30
  K9U01_17500 (WaaA) [UJO03519.1]
GT32
  K9U01_08875 [UJO05855.1]
GT41
  K9U01_04905 [UJO05160.1]
GT51
  K9U01_17085 [UJO06402.1]
  K9U01_15605 (MrcB) [UJO03192.1]
  K9U01_15245 (MtgA) [UJO03129.1]
  K9U01_05790 (PbpC) [UJO05310.1]
GT70
  K9U01_08555 [UJO05800.1]
GT84+GH189+GH94
  K9U01_00200 [UJO06473.1]
GT94
  K9U01_08545 [UJO05798.1]
GT119
  K9U01_04195 (FtsW) [UJO05025.1]
  K9U01_03670 (RodA) [UJO04933.1]
GT121
  K9U01_19415 [UJO03852.1]
  K9U01_17510 [UJO03521.1]
GT138
  K9U01_17735 [UJO03557.1]
GTnc
  K9U01_04030 [UJO04996.1]
  K9U01_10200 [UJO06085.1]
  K9U01_17925 [UJO03590.1]
PL1
  K9U01_15030 [UJO03095.1]
  K9U01_11490 (fragment) [UJO02474.1]
PL3
  K9U01_02560 [UJO04740.1]
PL4
  K9U01_17770 [UJO03564.1]
PL6
  K9U01_06005 [UJO05348.1]
PL17
  K9U01_06000 [UJO05347.1]
CE4
  K9U01_01450 (PuuE) [UJO04546.1]
CE4+GH153
  K9U01_12060 (PgaB) [UJO02575.1]
CE9
  K9U01_03935 (NagA) [UJO04978.1]
CE11
  K9U01_04230 (LpxC) [UJO05032.1]
CE12
  K9U01_00790 [UJO04423.1]
CE20
  K9U01_21190 [UJO06460.1]
  K9U01_12405 [UJO02636.1]
CBM48+GH13
  K9U01_02230 [UJO04679.1]
  K9U01_00695 (GlgB) [UJO04407.1]
  K9U01_02255 (GlgX) [UJO04684.1]
  K9U01_16210 (GlgX) [UJO03299.1]
  K9U01_02235 (TreZ) [UJO04680.1]
CBM50
  K9U01_19605 [UJO03887.1]
  K9U01_19440 [UJO03857.1]
  K9U01_12625 [UJO02673.1]